3-deoxy-D-manno-octulosonate biosynthesis in Flammeovirga aprica JL-4

Class: Carbohydrate biosynthesis. Proteins placed by automatic annotation (unreviewed entries).

Sub-pathway: 3-deoxy-D-manno-octulosonate from D-ribulose 5-phosphate
Step 2 of 3: 3-deoxy-8-phosphooctulonate synthase (EC 2.5.1.55). Genes: kdsA (HHU12_19465, A0A7X9RWT9)
  D-arabinose 5-phosphate + phosphoenolpyruvate + H2O = 3-deoxy-alpha-D-manno-2-octulosonate-8-phosphate + phosphate [RHEA:14053]
